Protoheme biosynthesis in Kangiella profundi

Class: Porphyrin-containing compound metabolism. Proteins placed by automatic annotation (unreviewed entries).

Sub-pathway: protoheme from protoporphyrin-IX
Step 1 of 1: protoporphyrin ferrochelatase (EC 4.98.1.1); coproporphyrin ferrochelatase (EC 4.99.1.9). Genes: hemH (CW740_04945, A0A2K9AQD4)
  heme b + 2 H(+) = protoporphyrin IX + Fe(2+) [RHEA:22584]
  Fe-coproporphyrin III + 2 H(+) = coproporphyrin III + Fe(2+) [RHEA:49572]

Not placed at a step:
Other members. Genes: CW740_00550 (A0A2K9AJJ5)
